Nitrotoluene degradation in Burkholderia sp. (strain CCGE1003)
Subsystem of Path2Models BMID000000141562, a genome-scale metabolic model of Burkholderia sp. (strain CCGE1003). It holds 4 reactions and 6 genes.
The model assigns no subsystems; reactions are grouped by the KEGG pathway of their KEGG reaction, so a group may be only a fragment of its pathway. Arrows are two-way because the pipeline did not curate directions.

1. R08034 (MNXR17778_i), EC 1.12.7.2, 1.12.99.6, 1.2.7.1, 1.2.7.4, 1.2.99.2, 2.1.1.245
   2,4-Diamino-6-nitrotoluene <-> 2,4-Diamino-6-hydroxylaminotoluene  (intracellular)
   Genes: BC1003_0129 or BC1003_0131 or BC1003_5907 or BC1003_5909

2. R08042 (MNXR17785_i), EC 1.-.-.-
   H2O + 2-hydroxylamino-4,6-dinitrotoluene + 2 NAD(+) <-> 2 H(+) + 2 NADH(2-) + 2,4,6-trinitrotoluene  (intracellular)
   Genes: BC1003_0636 or BC1003_0681

3. R08017 (MNXR17762_i), EC 1.-.-.-
   2 H(+) + 2 NADH(2-) + 2,4,6-trinitrotoluene <-> 4-hydroxylamino-2,6-dinitrotoluene + H2O + 2 NAD(+)  (intracellular)
   Genes: BC1003_0636 or BC1003_0681

4. R08014 (MNXR8970_i), EC 1.-.-.-, 1.7.1.-
   2 H(+) + 2,4,6-trinitrotoluene + 2 NADPH <-> 4-hydroxylamino-2,6-dinitrotoluene + H2O + 2 NADP(+)  (intracellular)
   Genes: BC1003_0636 or BC1003_0681